Organism: Noviherbaspirillum denitrificans. Proteins placed by automatic annotation (unreviewed entries).

Sub-pathway: prephenate from chorismate
Step 1 of 1: chorismate mutase (EC 5.4.99.5); prephenate dehydratase (EC 4.2.1.51). Genes: AYR66_03910 (A0A254T7U8)
  chorismate = prephenate [RHEA:13897]
  prephenate + H(+) = 3-phenylpyruvate + CO2 + H2O [RHEA:21648]

Pathway: prephenate biosynthesis (metabolic intermediate biosynthesis) in Noviherbaspirillum denitrificans.
